Organism: Eragrostis curvula
Source: MapMan bin assignment (PLAZA 5.0)

Genes assigned to this bin (1):
- EJB05_38418

MapMan bin: Phytohormone action > jasmonic acid > biosynthesis > acyl-CoA thioesterase (ACH)
Identifier: 11.7.1.9
Parent bin: Phytohormone action > jasmonic acid > biosynthesis
